Nucleotide Metabolism in Pedobacter cryoconitis PAMC 27485
Subsystem of EMBL GEMs Pedobacter cryoconitis PAMC 27485, a genome-scale metabolic model of Pedobacter cryoconitis PAMC 27485. It holds 4 reactions and 4 genes.
The model file names no subsystems; reactions are grouped by the subsystem or pathway that their identifiers have in BiGG, VMH, KEGG or MetaCyc, so a group may be only a fragment of its pathway.

- AMP + Inorganic triphosphate <-> ADP + Diphosphate in the cytosol. Adenylate kinase (Inorganic triphosphate) (EC 2.7.4.3), encoded by WP_068406811.1.
- CMP + H+ + H2O -> Ammonium + UMP in the cytosol. CMP deaminase (EC 3.5.4.12), encoded by WP_084359581.1.
- ATP + Ammonium + UTP -> ADP + CTP + 2 H+ + Phosphate in the cytosol. CTP synthase  NH3 (EC 6.3.4.2), encoded by WP_068396326.1.
- H+ + H2O + 5-Methylcytosine <-> Ammonium + Thymine in the cytosol. 5-Methylcytosine aminohydrolase (EC 3.5.4.1), encoded by WP_068404865.1.